RNA degradation - Candidatus Annandia adelgestsuga
KEGG pathway aade03018
Organism: Candidatus Annandia adelgestsuga (Prokaryotes > Bacteria > Enterobacteria > Annandia)
Derived from the reference map by orthology, which does not show that the pathway is active here.
Only part of this genome's gene assignments is listed here.
Class: Genetic Information Processing > Folding, sorting and degradation

Genes:
* pfkA (C3B56_00344): 6-phosphofructokinase 1 [K00850; EC 2.7.1.11]
* pnp (C3B56_00207): polyribonucleotide nucleotidyltransferase [K00962; EC 2.7.7.8]
* eno (C3B56_00012): enolase 1/2/3 [K01689; EC 4.2.1.11]
* dnaK (C3B56_00146): molecular chaperone DnaK [K04043]
* groL (C3B56_00130): chaperonin GroEL [K04077; EC 5.6.1.7]
